# IgSF CAM signaling - Auricularia subglabra
KEGG pathway adl04517
Organism: Auricularia subglabra (Eukaryotes > Fungi > Basidiomycetes > Agaricomycetes)
Derived from the reference map by orthology, which does not show that the pathway is active here.

[Interactions and regulation (reference wiring, genes placed by orthology)]
  AURDEDRAFT_125594 [WASL] group (AURDEDRAFT_125594 [WASL], AURDEDRAFT_130391 [WASL], AURDEDRAFT_141332 [WASL], AURDEDRAFT_166626 [WASL], AURDEDRAFT_87796 [WASL]) indirectly activates AURDEDRAFT_137135 [ARPC5] group (AURDEDRAFT_137135 [ARPC5], AURDEDRAFT_115215 [ARPC4], AURDEDRAFT_96434 [ARPC3], AURDEDRAFT_133961 [ARPC1A_B], AURDEDRAFT_108051 [ACTR3], AURDEDRAFT_115362 [ACTR2], AURDEDRAFT_112747 [ARPC2]).
  AURDEDRAFT_115756 [PRKCA] indirectly activates AURDEDRAFT_110027 [P38]/AURDEDRAFT_86821 [P38] and AURDEDRAFT_112345 [ERK]/AURDEDRAFT_112352 [ERK].

[Genes]
  AURDEDRAFT_112992: tubulin alpha-1B chain [K07374]
  AURDEDRAFT_112996: tubulin alpha-1A chain [K07374]
  AURDEDRAFT_114977: beta-tubulin [K07375]
  AURDEDRAFT_116534: beta-tubulin [K07375]
  AURDEDRAFT_68401: dynein light chain protein, type 1 [K10418]
  AURDEDRAFT_114284: hypothetical protein [K04513]
  AURDEDRAFT_114658: P-loop containing nucleoside triphosphate hydrolase protein [K04513]
  AURDEDRAFT_59799: hypothetical protein [K04513]
  AURDEDRAFT_113836: CC42_CANAL CELL division control protein 42 [K04393]
  AURDEDRAFT_111014: CMGC/GSK protein kinase [K03083; EC 2.7.11.26]
  AURDEDRAFT_125594: hypothetical protein [K23612]
  AURDEDRAFT_130391: hypothetical protein [K23612]
  AURDEDRAFT_141332: hypothetical protein [K23612]
  AURDEDRAFT_166626: hypothetical protein [K23612]
  AURDEDRAFT_87796: PH domain-like protein [K23612]
  AURDEDRAFT_64804: nonmuscle myosin heavy chain b [K10352]
  AURDEDRAFT_111575: calcium-binding EF-hand domain-containing protein [K12757]
  AURDEDRAFT_115362: actin binding protein [K17260]
  AURDEDRAFT_108051: actin binding protein [K18584]
  AURDEDRAFT_133961: actin-related protein ARPC3 [K05757]
  AURDEDRAFT_112747: arp2/3 complex 34 kDa subunit [K05758]
  AURDEDRAFT_96434: ARP2/3 complex 21 kDa subunit [K05756]
  AURDEDRAFT_115215: arp2/3 complex 20 kDa subunit [K05755]
  AURDEDRAFT_137135: ARP2/3 complex 16 kDa subunit (p16-Arc) [K05754]
  AURDEDRAFT_115756: hypothetical protein [K02677; EC 2.7.11.13]
  AURDEDRAFT_110027: mitogen-activated protein kinase [K04441; EC 2.7.11.24]
  AURDEDRAFT_86821: mitogen activated protein kinase [K04441; EC 2.7.11.24]
  AURDEDRAFT_112345: Pkinase-domain-containing protein [K04371; EC 2.7.11.24]
  AURDEDRAFT_112352: Pkinase-domain-containing protein [K04371; EC 2.7.11.24]
  AURDEDRAFT_181122: kinase-like protein [K06276; EC 2.7.11.1]
